Pathway: Propanoate metabolism - Blastomonas fulva
KEGG pathway bfw00640
Organism: Blastomonas fulva (Prokaryotes > Bacteria > Alphaproteobacteria > Blastomonas)
Projected from a reference pathway through KEGG orthologs, so not all of it need apply to this organism.
Class: Metabolism > Carbohydrate metabolism

## Propanoyl-CoA metabolism, propanoyl-CoA => succinyl-CoA (module M00741, complete in this genome)
1) Propanoyl-CoA => (S)-Methylmalonyl-CoA. ATP + Propanoyl-CoA + HCO3- <=> ADP + Orthophosphate + (S)-Methylmalonyl-CoA (R01859, EC 6.4.1.3). Catalysed by propionyl-CoA carboxylase alpha subunit: B5J99_14415; propionyl-CoA carboxylase beta subunit: B5J99_14385.
2) (S)-Methylmalonyl-CoA <=> (R)-Methylmalonyl-CoA. (R)-Methylmalonyl-CoA <=> (S)-Methylmalonyl-CoA (R02765, EC 5.1.99.1). Catalysed by methylmalonyl-CoA/ethylmalonyl-CoA epimerase: B5J99_14390.
3) (R)-Methylmalonyl-CoA <=> Succinyl-CoA (R00833, EC 5.4.99.2). Catalysed by methylmalonyl-CoA mutase: B5J99_14400.

## Further reactions
- Propenoyl-CoA <=> 3-Hydroxypropionyl-CoA. 3-Hydroxypropionyl-CoA <=> Propenoyl-CoA + H2O (R03045, EC 4.2.1.17). Catalysed by enoyl-CoA hydratase: B5J99_16795.
- 3-Oxopropanoate => Acetyl-CoA. 3-Oxopropanoate + CoA + NAD+ <=> Acetyl-CoA + CO2 + NADH + H+ (R00705, EC 1.2.1.18, 1.2.1.27). Catalysed by malonate-semialdehyde dehydrogenase (acetylating) / methylmalonate-semialdehyde dehydrogenase: B5J99_13075, B5J99_17550.
- 3-Oxopropanoate => Acetyl-CoA. 3-Oxopropanoate + CoA + NADP+ <=> Acetyl-CoA + CO2 + NADPH + H+ (R00706, EC 1.2.1.18). Catalysed by malonate-semialdehyde dehydrogenase (acetylating) / methylmalonate-semialdehyde dehydrogenase: B5J99_13075, B5J99_17550.
- (Z)-But-2-ene-1,2,3-tricarboxylate <=> (2S,3R)-3-Hydroxybutane-1,2,3-tricarboxylate. (2S,3R)-3-Hydroxybutane-1,2,3-tricarboxylate <=> (Z)-But-2-ene-1,2,3-tricarboxylate + H2O (R04425, EC 4.2.1.99). Catalysed by aconitate hydratase A / 2-methylisocitrate dehydratase: B5J99_04855.
- (2S,3R)-3-Hydroxybutane-1,2,3-tricarboxylate <=> Succinate. (2S,3R)-3-Hydroxybutane-1,2,3-tricarboxylate <=> Pyruvate + Succinate (R00409, EC 4.1.3.30). Catalysed by isocitrate/methylisocitrate lyase: B5J99_03060.
- Propanoyl-CoA <=> Propionyladenylate. Propionyladenylate + CoA <=> AMP + Propanoyl-CoA (R00926, EC 6.2.1.1). Catalysed by acetyl-CoA synthetase: B5J99_01905, B5J99_13090, B5J99_15295.
- Propionyladenylate <=> Propanoate. ATP + Propanoate <=> Diphosphate + Propionyladenylate (R01354, EC 6.2.1.1). Catalysed by acetyl-CoA synthetase: B5J99_01905, B5J99_13090, B5J99_15295.
- Propanoate <=> Propanoyl-CoA. ATP + Propanoate + CoA <=> ADP + Orthophosphate + Propanoyl-CoA (R00920, EC 6.2.1.13). Catalysed by acetate---CoA ligase (ADP-forming): B5J99_08140.
- Thiamin diphosphate + 2-Oxobutanoate => 2-(alpha-Hydroxypropyl)thiamine diphosphate. 2-Oxobutanoate + Thiamin diphosphate <=> 2-(alpha-Hydroxypropyl)thiamine diphosphate + CO2 (R10996, EC 1.2.4.4). Catalysed by 2-oxoisovalerate dehydrogenase E1 component subunit alpha: B5J99_13405; 2-oxoisovalerate dehydrogenase E1 component subunit beta: B5J99_13410.
- 2-(alpha-Hydroxypropyl)thiamine diphosphate + Enzyme N6-(lipoyl)lysine <=> Enzyme N6-(S-propyldihydrolipoyl)lysine + Thiamin diphosphate (R10997, EC 1.2.4.4). Catalysed by 2-oxoisovalerate dehydrogenase E1 component subunit alpha: B5J99_13405; 2-oxoisovalerate dehydrogenase E1 component subunit beta: B5J99_13410.
- Enzyme N6-(S-propyldihydrolipoyl)lysine => Enzyme N6-(dihydrolipoyl)lysine + Propanoyl-CoA. Propanoyl-CoA + Enzyme N6-(dihydrolipoyl)lysine <=> CoA + Enzyme N6-(S-propyldihydrolipoyl)lysine (R10998, EC 2.3.1.168). Catalysed by 2-oxoisovalerate dehydrogenase E2 component (dihydrolipoyl transacylase): B5J99_13415.
- Enzyme N6-(dihydrolipoyl)lysine => Enzyme N6-(lipoyl)lysine. Enzyme N6-(dihydrolipoyl)lysine + NAD+ <=> Enzyme N6-(lipoyl)lysine + NADH + H+ (R07618, EC 1.8.1.4). Catalysed by dihydrolipoyl dehydrogenase: B5J99_09755, B5J99_14475, B5J99_17540.
- Propenoyl-CoA => Propanoyl-CoA. Propanoyl-CoA + NADP+ <=> Propenoyl-CoA + NADPH + H+ (R00919, EC 1.3.1.-). Catalysed by acrylyl-CoA reductase (NADPH): B5J99_13140.
- Acetyl-CoA => Malonyl-CoA. ATP + Acetyl-CoA + HCO3- <=> ADP + Orthophosphate + Malonyl-CoA (R00742, EC 6.4.1.2). Catalysed by acetyl-CoA carboxylase, biotin carboxylase subunit: B5J99_04385; acetyl-CoA carboxylase carboxyl transferase subunit alpha: B5J99_14555; acetyl-CoA carboxylase carboxyl transferase subunit beta: B5J99_07475; acetyl-CoA carboxylase biotin carboxyl carrier protein: B5J99_04380.
- Malonyl-CoA => Acetyl-CoA. Malonyl-CoA <=> Acetyl-CoA + CO2 (R00233, EC 4.1.1.9). Catalysed by malonyl-CoA decarboxylase: B5J99_17850.
- Malonyl-CoA => 3-Oxopropanoate. 3-Oxopropanoate + CoA + NADP+ <=> Malonyl-CoA + NADPH + H+ (R00740, EC 1.2.1.75). Catalysed by malonyl-CoA reductase / 3-hydroxypropionate dehydrogenase (NADP+): B5J99_04270.
- (S)-Methylmalonate semialdehyde => Propanoyl-CoA. (S)-Methylmalonate semialdehyde + CoA + NAD+ <=> Propanoyl-CoA + CO2 + NADH + H+ (R00935, EC 1.2.1.27). Catalysed by malonate-semialdehyde dehydrogenase (acetylating) / methylmalonate-semialdehyde dehydrogenase: B5J99_13075, B5J99_17550.
- Succinate <=> Succinyl-CoA. ATP + Succinate + CoA <=> ADP + Orthophosphate + Succinyl-CoA (R00405, EC 6.2.1.5). Catalysed by succinyl-CoA synthetase alpha subunit: B5J99_17520; succinyl-CoA synthetase beta subunit: B5J99_11180.

## Modules complete in this genome
- Propanoyl-CoA metabolism, propanoyl-CoA => succinyl-CoA (M00741)
